Organism: Takifugu flavidus. Proteins placed by automatic annotation (unreviewed entries).

Member: gamma-glutamyltransferase (EC 2.3.2.2); glutathione gamma-glutamate hydrolase (EC 3.4.19.13). Genes: D4764_08G0007530 (A0A5C6MNT0), D4764_05G0007690 (A0A5C6N121)
  an N-terminal (5-L-glutamyl)-[peptide] + an alpha-amino acid = 5-L-glutamyl amino acid + an N-terminal L-alpha-aminoacyl-[peptide] [RHEA:23904]
  glutathione + H2O = L-cysteinylglycine + L-glutamate [RHEA:28807]
  an S-substituted glutathione + H2O = an S-substituted L-cysteinylglycine + L-glutamate [RHEA:59468]
Member: glutathione gamma-glutamate hydrolase (EC 3.4.19.13); gamma-glutamyltransferase (EC 2.3.2.2). Genes: D4764_20G0000860 (A0A5C6NEV5)
  an S-substituted glutathione + H2O = an S-substituted L-cysteinylglycine + L-glutamate [RHEA:59468]
  an N-terminal (5-L-glutamyl)-[peptide] + an alpha-amino acid = 5-L-glutamyl amino acid + an N-terminal L-alpha-aminoacyl-[peptide] [RHEA:23904]
  glutathione + H2O = L-cysteinylglycine + L-glutamate [RHEA:28807]
Member: glutathione gamma-glutamate hydrolase (EC 3.4.19.13); gamma-glutamyltransferase (EC 2.3.2.2). Genes: D4764_05G0007710 (A0A5C6N2V1), D4764_20G0000870 (A0A5C6NGB4)
  an S-substituted glutathione + H2O = an S-substituted L-cysteinylglycine + L-glutamate [RHEA:59468]
  glutathione + H2O = L-cysteinylglycine + L-glutamate [RHEA:28807]
  an N-terminal (5-L-glutamyl)-[peptide] + an alpha-amino acid = 5-L-glutamyl amino acid + an N-terminal L-alpha-aminoacyl-[peptide] [RHEA:23904]

Pathway: glutathione metabolism (sulfur metabolism) in Takifugu flavidus.
